Lysine biosynthesis in Drancourtella sp. An12 & An57 (metagenomic species pangenome msp_1250)
Subsystem of Gut microbiome atlas model msp_1250, a genome-scale metabolic model of Drancourtella sp. An12 & An57 (metagenomic species pangenome msp_1250). It holds 11 reactions.
The model file names no subsystems; reactions are grouped by the subsystem or pathway that their identifiers have in BiGG, VMH, KEGG or MetaCyc, so a group may be only a fragment of its pathway.

1. N6-(L-1,3-Dicarboxypropyl)-L-lysine:NAD+ oxidoreductase, EC 1.5.1.7
   NADH + 2-Oxoglutarate + L-Lysine + H+ => H2O + NAD + Saccharopine  (cytosol)

2. N6-Acetyl-LL-2,6-diaminoheptanedioate amidohydrolase, EC 3.5.1.47
   H2O + N-acetyl-LL-2,6-diaminopimelate => Acetate + LL-2,6-Diaminopimelate  (cytosol)

3. N-Succinyl-LL-2,6-diaminoheptanedioate amidohydrolase, EC 3.5.1.18
   H2O + N-Succinyl-L-2,6-diaminopimelate <=> Succinate + LL-2,6-Diaminopimelate  (cytosol)

4. LL-2,6-Diaminoheptanedioate 2-epimerase, EC 5.1.1.7
   LL-2,6-Diaminopimelate <=> meso-2,6-Diaminopimelate  (cytosol)

5. UDP-N-acetylmuramoyl-L-alanyl-D-glutamate:meso-2,6-, EC 6.3.2.13
   ATP + meso-2,6-Diaminopimelate + UDP-N-acetylmuramoyl-L-alanyl-D-glutamate => ADP + Phosphate + H+ + UDP-N-acetylmuramoyl-L-alanyl-D-gamma-glutamyl-meso-2-6-diaminopimelate  (cytosol)

6. UDP-N-acetylmuramoyl-L-alanyl-D-glutamyl-meso-2,6-, EC 6.3.2.10, 6.3.2.15
   ATP + Ala-Ala + UDP-N-acetylmuramoyl-L-alanyl-D-gamma-glutamyl-meso-2-6-diaminopimelate => ADP + Phosphate + H+ + UDP-N-acetylmuramoyl-L-alanyl-D-glutamyl-6-carboxy-L-lysyl-D-alanyl- D-alanine  (cytosol)

7. LL-2,6-diaminoheptanedioate:2-oxoglutarate aminotransferase, EC 2.6.1.83
   2-Oxoglutarate + LL-2,6-Diaminopimelate => H2O + L-Glutamate + H+ + tetrahydrodipicolinate  (cytosol)

8. Acetyl-L,L-diaminopimelate aminotransferase, EC 2.6.1.-
   2-Oxoglutarate + N-acetyl-LL-2,6-diaminopimelate <=> L-Glutamate + L-2-Acetamido-6-oxopimelate  (cytosol)

9. N-Succinyl-L-2,6-diaminoheptanedioate:2-ocoglytarate, EC 2.6.1.17
   2-Oxoglutarate + N-Succinyl-L-2,6-diaminopimelate <=> L-Glutamate + N-Succinyl-L-2-amino-6-oxopimelate  (cytosol)

10. Acetyl-CoA:L-2,3,4,5-tetrahydrodipicolinate N2-acetyltransferase, EC 2.3.1.89
   H2O + Acetyl-CoA + tetrahydrodipicolinate <=> CoA + L-2-Acetamido-6-oxopimelate  (cytosol)

11. 2,3,4,5-Tetrahydrodipicolinate:NADP+ oxidoreductase, EC 1.3.1.26
   NADP + tetrahydrodipicolinate <=> NADPH + H+ + Dihydrodipicolinate  (cytosol)